A KEGG organism pathway
Organism: Orcinus orca (killer whale) (Eukaryotes > Animals > Mammals > Artiodactyla)
The steps and any description are KEGG's general ones. This genome's genes are matched to them by orthology.

Reaction sequence 1
1) [Protein]-L-serine => (Xyl)1 (Ser)1. UDP-D-xylose + [Protein]-L-serine <=> UDP + G00154 (R05925, EC 2.4.2.26). Catalysed by protein xylosyltransferase: XYLT1 (101271334), XYLT2 (101278276).
2) (Xyl)1 (Ser)1 => (Gal)1 (Xyl)1 (Ser)1. UDP-D-galactose + G00154 <=> UDP + G00155 (R05926, EC 2.4.1.133). Catalysed by xylosylprotein 4-beta-galactosyltransferase: B4GALT7 (101274084).
3) (Gal)1 (Xyl)1 (Ser)1 => (Gal)2 (Xyl)1 (Ser)1. UDP-D-galactose + G00155 <=> UDP + G00156 (R05927, EC 2.4.1.134). Catalysed by galactosylxylosylprotein 3-beta-galactosyltransferase: B3GALT6 (101276763).
4) (Gal)2 (Xyl)1 (Ser)1 => (Gal)2 (GlcA)1 (Xyl)1 (Ser)1. UDP-D-glucuronate + G00156 <=> UDP + G00157 (R05928, EC 2.4.1.135). Catalysed by galactosylgalactosylxylosylprotein 3-beta-glucuronosyltransferase 3: B3GAT3 (101279944).

Reaction sequence 2
1) (Gal)2 (GlcA)1 (Xyl)1 (Ser)1 => (Gal)2 (GalNAc)1 (GlcA)1 (Xyl)1 (Ser)1. UDP-N-acetyl-D-galactosamine + G00157 <=> UDP + G00158 (R05929, EC 2.4.1.174). Catalysed by chondroitin sulfate N-acetylgalactosaminyltransferase 1/2: CSGALNACT2 (101288535), CSGALNACT1 (101289782).
2) (Gal)2 (GalNAc)1 (GlcA)1 (Xyl)1 (Ser)1 => (Gal)2 (GalNAc)1 (GlcA)2 (Xyl)1 (Ser)1. UDP-D-glucuronate + G00158 <=> UDP + G00159 (R05931, EC 2.4.1.226). Catalysed by chondroitin polymerizing factor: CHPF (101279931); chondroitin polymerizing factor 2: CHPF2 (101284703); chondroitin sulfate synthase: CHSY3 (101283608), CHSY1 (101287224).
3) (Gal)2 (GalNAc)1 (GlcA)2 (Xyl)1 (Ser)1 => (Gal)2 (GalNAc)2 (GlcA)2 (Xyl)1 (Ser)1. UDP-N-acetyl-D-galactosamine + G00159 <=> UDP + G00160 (R05932, EC 2.4.1.175). Catalysed by chondroitin polymerizing factor: CHPF; chondroitin sulfate synthase: CHSY3, CHSY1.

Further reactions
- Chondroitin <=> Dermatan (R04104, EC 5.1.3.19). Catalysed by chondroitin-glucuronate 5-epimerase: DSE (101275728), DSEL (101279210).

Other genes on the map
- CHST11 (101287126): carbohydrate sulfotransferase 11 isoform X5 [K01017; EC 2.8.2.5]
- CHST3 (101272763): carbohydrate sulfotransferase 3 [K01020; EC 2.8.2.17]
- UST (101284622): dermatan/chondrotin sulfate uronyl 2-O-sulfotransferase UST [K03193; EC 2.8.2.-]
- CHST12 (101282560): carbohydrate sulfotransferase 12 [K04742; EC 2.8.2.5]
- CHST7 (101277627): carbohydrate sulfotransferase 7 [K04743; EC 2.8.2.17]
- CHST13 (101286427): carbohydrate sulfotransferase 13 [K07779; EC 2.8.2.5]
- CHST14 (101279989): carbohydrate sulfotransferase 14 [K08105; EC 2.8.2.35]
- CHST15 (101287863): carbohydrate sulfotransferase 15 [K08106; EC 2.8.2.33]

Name of this pathway: Glycosaminoglycan biosynthesis - chondroitin sulfate / dermatan sulfate - Orcinus orca (killer whale)
KEGG pathway oor00532
Class: Metabolism > Glycan biosynthesis and metabolism

Glycosaminoglycans (GAGs) are linear polysaccharide chains consisting of repeating disaccharide units and form proteglycans by covalently attaching to their core proteins. Chondroitin sulfate (CS) is a glycosaminoglycan with the disaccharide unit of beta-D-galactosamine (GalNAc) and beta-D-glucuronic acid (GlcA), and often modified with ester-linked sulfate at certain positions. Dermatan sulfate (DS) is a modified form of CS, in which a portion of D-glucuronate residues is epimerized to L-iduronates (IdoA). CS and DS are linked to serine residues in core proteins via a linkage tetrasaccharide formed by the transfer of xylose and three more residues. The assembly process of CS is initiated by transferring GalNAc residue to the linkage tetrasaccharide. The polymerization is catalyzed by bifunctional enzymes (chondroitin synthases) possessing both beta 1,3 glucuronosyltransferase and beta 1,4 N-acetylgalactosaminyltransferase activities. Chondroitin polymerization also requires the action of the chondroitin polymerizing factor. There are various O-sulfation patterns in CS and DS, where 4-O sulfation and 6-O sulfation of GalNAc and 2-O-sulfation of the uronic acids (GlcA / IdoA) are mainly found.

Modules complete in this genome
- Glycosaminoglycan biosynthesis, linkage tetrasaccharide (M00057)
- Glycosaminoglycan biosynthesis, chondroitin sulfate backbone (M00058)
